One subsystem of EMBL GEMs Desulfonatronum thiosulfatophilum ASO4 2, a genome-scale metabolic model of Desulfonatronum thiosulfatophilum ASO4 2: 6 reactions and 13 genes.
The model file names no subsystems; reactions are grouped by the subsystem or pathway that their identifiers have in BiGG, VMH, KEGG or MetaCyc, so a group may be only a fragment of its pathway.

reaction | equation | compartment | EC | gene rule | PMID
Alanine racemase | L-Alanine <-> D-Alanine | cytosol | 5.1.1.1 | WP_092116943.1 or WP_092118323.1 | -
L-alanine transaminase | 2-Oxoglutarate + L-Alanine <-> L-Glutamate + Pyruvate | cytosol | 2.6.1.2 | WP_092118677.1 or WP_092120560.1 | -
Aspartate transaminase | 2-Oxoglutarate + L-Aspartate <-> L-Glutamate + Oxaloacetate | cytosol | 2.6.1.1 | WP_092119618.1 or WP_092120860.1 or WP_092122872.1 or WP_092123698.1 or WP_092123773.1 | -
E L-alanine-alpha-keto acid aminotransferase | L-Alanine + Oxaloacetate <-> L-Aspartate + Pyruvate | cytosol | 2.6.1.12 | WP_092117504.1 | -
Asparagine synthase (glutamine-hydrolysing) | L-Aspartate + ATP + L-Glutamine + H2O -> AMP + L-Asparagine + L-Glutamate + H+ + Diphosphate | cytosol | 6.3.5.4 | WP_092121658.1 or WP_092122954.1 | -
L-aspartate oxidase | L-Aspartate + H2O + O2 -> Hydrogen peroxide + Ammonium + Oxaloacetate | cytosol | 1.4.3.2 | WP_092117980.1 | -

Subsystem: Alanine and Aspartate Metabolism